Organism: Folsomia candida. Proteins placed by automatic annotation (unreviewed entries).

Member: glycerol-3-phosphate dehydrogenase (NAD(+)) (EC 1.1.1.8). Genes: Fcan01_08757 (A0A226EEI1)
  sn-glycerol 3-phosphate + NAD(+) = dihydroxyacetone phosphate + NADH + H(+) [RHEA:11092]

Pathway: alpha-glycerophosphate cycle (phospholipid metabolism) in Folsomia candida.
